L-histidine biosynthesis in Ignicoccus hospitalis KIN4/I

Class: Amino-acid biosynthesis. Proteins placed by automatic annotation (unreviewed entries).

Sub-pathway: L-histidine from 5-phospho-alpha-D-ribose 1-diphosphate
Step 4 of 9: 1-(5-phosphoribosyl)-5-[(5-phosphoribosylamino)methylideneamino]imidazole-4-carboxamide isomerase (EC 5.3.1.16). Genes: Igni_0177 (A8A8V9)
  1-(5-phospho-beta-D-ribosyl)-5-[(5-phospho-beta-D-ribosylamino)methylideneamino]imidazole-4-carboxamide = 5-[(5-phospho-1-deoxy-D-ribulos-1-ylimino)methylamino]-1-(5-phospho-beta-D-ribosyl)imidazole-4-carboxamide [RHEA:15469]
Step 5 of 9: imidazole glycerol-phosphate synthase (EC 4.3.2.10); glutaminase (EC 3.5.1.2). Genes: hisH (Igni_0030, A8A8G2)
  5-[(5-phospho-1-deoxy-D-ribulos-1-ylimino)methylamino]-1-(5-phospho-beta-D-ribosyl)imidazole-4-carboxamide + L-glutamine = D-erythro-1-(imidazol-4-yl)glycerol 3-phosphate + 5-amino-1-(5-phospho-beta-D-ribosyl)imidazole-4-carboxamide + L-glutamate + H(+) [RHEA:24793]
  L-glutamine + H2O = L-glutamate + NH4(+) [RHEA:15889]
Step 9 of 9: histidinol dehydrogenase (EC 1.1.1.23). Genes: Igni_0384 (A8A9G5)
  L-histidinol + 2 NAD(+) + H2O = L-histidine + 2 NADH + 3 H(+) [RHEA:20641]

Not placed at a step:
Other members. Genes: Igni_0805 (A8AAN5)
